# Csa08g022870 targets

Organism: Camelina sativa
Source: PlantRegMap
Method: promoter motif matches that lie in conserved elements or pass the FunTFBS conservation filter

Targets with a functional binding site (FunTFBS) (1721):
BTF3, Csa00441s190, Csa00441s200, Csa00486s040, Csa00495s040, Csa00506s010, Csa00550s020, Csa00555s250, Csa00582s010, Csa00641s030, Csa00666s050, Csa01g001050, Csa01g001060, Csa01g002680, Csa01g004870, Csa01g005830, Csa01g006910, Csa01g007430, Csa01g007960, Csa01g008060, Csa01g008070, Csa01g008320, Csa01g008820, Csa01g008940, Csa01g009150,
Csa01g009520, Csa01g010130, Csa01g010210, Csa01g010230, Csa01g010370, Csa01g010460, Csa01g010470, Csa01g010560, Csa01g010900, Csa01g011590, Csa01g011600, Csa01g011910, Csa01g012160, Csa01g012510, Csa01g012520, Csa01g012530, Csa01g012920, Csa01g015370, Csa01g016300, Csa01g016420, Csa01g017460, Csa01g018730, Csa01g019080, Csa01g019450, Csa01g020090,
Csa01g020390, Csa01g020660, Csa01g020850, Csa01g020860, Csa01g021190, Csa01g021570, Csa01g021730, Csa01g022080, Csa01g022770, Csa01g023270, Csa01g024380, Csa01g024640, Csa01g025370, Csa01g028250, Csa01g029620, Csa01g030390, Csa01g030480, Csa01g030490, Csa01g030650, Csa01g030660, Csa01g030790, Csa01g031830, Csa01g032260, Csa01g032310, Csa01g033280,
Csa01g034870, Csa01g035350, Csa01g036360, Csa01g038430, Csa01g039610, Csa01g041960, Csa01g042370, Csa01g043850, Csa01g044830, Csa01g044950, Csa02g001120, Csa02g002260, Csa02g005810, Csa02g006130, Csa02g007520, Csa02g007990, Csa02g008000, Csa02g011070, Csa02g011170, Csa02g013180, Csa02g020380, Csa02g024560, Csa02g024880, Csa02g026590, Csa02g026880,
Csa02g029640, Csa02g032220, Csa02g032380, Csa02g033430, Csa02g033670, Csa02g035560, Csa02g037210, Csa02g037230, Csa02g037990, Csa02g042810, Csa02g043080, Csa02g043150, Csa02g048980, Csa02g049480, Csa02g051280, Csa02g054560, Csa02g055500, Csa02g055510, Csa02g055830, Csa02g057890, Csa02g058220, Csa02g058870, Csa02g058950, Csa02g059020, Csa02g059730,
Csa02g062100, Csa02g062390, Csa02g062580, Csa02g062810, Csa02g062820, Csa02g064090, Csa02g064520, Csa02g065470, Csa02g065480, Csa02g065610, Csa02g065760, Csa02g066960, Csa02g067410, Csa02g067530, Csa02g067670, Csa02g067780, Csa02g068370, Csa02g070100, Csa02g071240, Csa02g071260, Csa02g071270, Csa02g072070, Csa02g072080, Csa02g072650, Csa02g073000,
Csa02g073040, Csa02g073550, Csa02g073780, Csa02g074150, Csa02g074430, Csa02g075130, Csa02g075410, Csa02g075480, Csa02g075510, Csa02g075530, Csa02g075540, Csa02g075770, Csa03g001300, Csa03g001310, Csa03g002820, Csa03g004730, Csa03g004740, Csa03g005250, Csa03g005260, Csa03g005620, Csa03g006360, Csa03g008560, Csa03g009900, Csa03g009950, Csa03g010040,
Csa03g010050, Csa03g010230, Csa03g011670, Csa03g012210, Csa03g013250, Csa03g013260, Csa03g013660, Csa03g013990, Csa03g014480, Csa03g014590, Csa03g014640, Csa03g015020, Csa03g015380, Csa03g015750, Csa03g016490, Csa03g017220, Csa03g017380, Csa03g017590, Csa03g017790, Csa03g017850, Csa03g017860, Csa03g018410, Csa03g018960, Csa03g019460, Csa03g019610,
Csa03g019710, Csa03g020170, Csa03g020290, Csa03g021510, Csa03g021700, Csa03g022070, Csa03g022150, Csa03g022410, Csa03g023050, Csa03g023270, Csa03g023300, Csa03g023790, Csa03g023900, Csa03g023910, Csa03g023950, Csa03g024250, Csa03g024370, Csa03g024400, Csa03g024410, Csa03g024780, Csa03g024830, Csa03g025490, Csa03g025580, Csa03g026530, Csa03g027560,
Csa03g027570, Csa03g028370, Csa03g028450, Csa03g028780, Csa03g029230, Csa03g029300, Csa03g030000, Csa03g030170, Csa03g030180, Csa03g030810, Csa03g031000, Csa03g031020, Csa03g031100, Csa03g032260, Csa03g032390, Csa03g032490, Csa03g033690, Csa03g034070, Csa03g034120, Csa03g034720, Csa03g036250, Csa03g036260, Csa03g036550, Csa03g037170, Csa03g037180,
Csa03g037490, Csa03g037530, Csa03g037690, Csa03g039280, Csa03g040480, Csa03g046770, Csa03g048600, Csa03g050840, Csa03g051350, Csa03g051550, Csa03g053790, Csa03g053800, Csa03g053860, Csa03g055100, Csa03g055490, Csa03g058410, Csa03g058460, Csa03g058940, Csa03g059170, Csa03g059570, Csa03g060600, Csa03g060850, Csa03g061060, Csa03g061640, Csa03g061830,
Csa04g002140, Csa04g002260, Csa04g002300, Csa04g002320, Csa04g002340, Csa04g002390, Csa04g002950, Csa04g008120, Csa04g009400, Csa04g009960, Csa04g011000, Csa04g011880, Csa04g011960, Csa04g013840, Csa04g013850, Csa04g016720, Csa04g018600, Csa04g019680, Csa04g019900, Csa04g023850, Csa04g028540, Csa04g028580, Csa04g028630, Csa04g028640, Csa04g028900,
Csa04g030920, Csa04g033610, Csa04g033980, Csa04g034430, Csa04g035440, Csa04g035640, Csa04g035830, Csa04g036820, Csa04g037640, Csa04g037710, Csa04g037750, Csa04g038080, Csa04g038780, Csa04g038880, Csa04g039440, Csa04g040230, Csa04g040250, Csa04g040720, Csa04g041210, Csa04g041870, Csa04g042980, Csa04g043100, Csa04g043720, Csa04g044040, Csa04g044600,
Csa04g044670, Csa04g046190, Csa04g046200, Csa04g046840, Csa04g047810, Csa04g049060, Csa04g049430, Csa04g049670, Csa04g049680, Csa04g049750, Csa04g050330, Csa04g050870, Csa04g050880, Csa04g051580, Csa04g052270, Csa04g052500, Csa04g052850, Csa04g053020, Csa04g053230, Csa04g053330, Csa04g053820, Csa04g053850, Csa04g054600, Csa04g055160, Csa04g055180,
Csa04g055190, Csa04g057760, Csa04g057880, Csa04g058080, Csa04g059360, Csa04g061690, Csa04g062350, Csa04g062360, Csa04g062500, Csa04g062580, Csa04g062890, Csa04g063330, Csa04g063440, Csa04g063450, Csa04g064880, Csa04g065060, Csa04g065810, Csa04g066520, Csa04g066550, Csa04g066560, Csa04g068100, Csa05g001620, Csa05g001760, Csa05g001770, Csa05g001990,
Csa05g002130, Csa05g002370, Csa05g002530, Csa05g002970, Csa05g002980, Csa05g003020, Csa05g003050, Csa05g003200, Csa05g003360, Csa05g003740, Csa05g003870, Csa05g005520, Csa05g005540, Csa05g005620, Csa05g006500, Csa05g009320, Csa05g009330, Csa05g009880, Csa05g011410, Csa05g013000, Csa05g013550, Csa05g013990, Csa05g014070, Csa05g014120, Csa05g014260,
Csa05g014420, Csa05g014690, Csa05g014850, Csa05g015130, Csa05g015480, Csa05g016240, Csa05g016530, Csa05g016540, Csa05g017820, Csa05g017880, Csa05g018120, Csa05g018780, Csa05g021380, Csa05g023100, Csa05g023150, Csa05g023450, Csa05g028230, Csa05g032100, Csa05g032110, Csa05g034040, Csa05g034150, Csa05g034190, Csa05g034380, Csa05g034460, Csa05g034470,
Csa05g034500, Csa05g035470, Csa05g038150, Csa05g038170, Csa05g038560, Csa05g041110, Csa05g041440, Csa05g041450, Csa05g049760, Csa05g053560, Csa05g057050, Csa05g062100, Csa05g062160, Csa05g079490, Csa05g083140, Csa05g083390, Csa05g085260, Csa05g085820, Csa05g086080, Csa05g086090, Csa05g086100, Csa05g086390, Csa05g091950, Csa05g092090, Csa05g092740,
Csa05g092800, Csa05g093600, Csa05g094370, Csa05g094440, Csa05g095190, Csa05g095530, Csa05g095930, Csa06g001010, Csa06g001210, Csa06g002230, Csa06g002420, Csa06g002780, Csa06g002940, Csa06g006280, Csa06g006300, Csa06g007370, Csa06g007470, Csa06g009630, Csa06g012670, Csa06g015280, Csa06g016730, Csa06g016810, Csa06g019550, Csa06g019600, Csa06g020320,
Csa06g021950, Csa06g022220, Csa06g022280, Csa06g023030, Csa06g023930, Csa06g024230, Csa06g024860, Csa06g025180, Csa06g026370, Csa06g026500, Csa06g026710, Csa06g027250, Csa06g028480, Csa06g029090, Csa06g029110, Csa06g030220, Csa06g030440, Csa06g030840, Csa06g031100, Csa06g031290, Csa06g031480, Csa06g033020, Csa06g033030, Csa06g033210, Csa06g033220,
Csa06g033290, Csa06g033300, Csa06g033960, Csa06g033980, Csa06g037520, Csa06g037530, Csa06g037980, Csa06g038230, Csa06g038310, Csa06g038530, Csa06g038550, Csa06g038600, Csa06g038800, Csa06g038810, Csa06g038880, Csa06g040000, Csa06g040010, Csa06g040950, Csa06g042820, Csa06g043000, Csa06g043580, Csa06g043590, Csa06g044120, Csa06g047780, Csa06g048300,
Csa06g048310, Csa06g049340, Csa06g050200, Csa06g050530, Csa06g051000, Csa06g051080, Csa06g051240, Csa06g051380, Csa06g051820, Csa06g051910, Csa06g051920, Csa06g052040, Csa06g052310, Csa06g052460, Csa06g053250, Csa06g053490, Csa06g053710, Csa06g053910, Csa06g053920, Csa07g001030, Csa07g001110, Csa07g001760, Csa07g001800, Csa07g001810, Csa07g002670,
Csa07g003420, Csa07g003970, Csa07g004730, Csa07g005460, Csa07g007860, Csa07g008140, Csa07g008870, Csa07g010560, Csa07g011490, Csa07g011820, Csa07g011970, Csa07g012070, Csa07g012530, Csa07g012550, Csa07g012640, Csa07g013490, Csa07g013500, Csa07g013610, Csa07g014910, Csa07g016760, Csa07g023820, Csa07g026550, Csa07g033830, Csa07g034450, Csa07g035760,
Csa07g035800, Csa07g036050, Csa07g037000, Csa07g037300, Csa07g037550, Csa07g038840, Csa07g038960, Csa07g043090, Csa07g046640, Csa07g046700, Csa07g047160, Csa07g047170, Csa07g047650, Csa07g047810, Csa07g048440, Csa07g048450, Csa07g049800, Csa07g049810, Csa07g049880, Csa07g050210, Csa07g050220, Csa07g050230, Csa07g050480, Csa07g051260, Csa07g051830,
Csa07g051840, Csa07g052120, Csa07g052320, Csa07g052490, Csa07g052540, Csa07g053100, Csa07g053350, Csa07g055010, Csa07g056530, Csa07g057070, Csa07g058160, Csa07g058420, Csa07g058990, Csa07g060080, Csa07g060090, Csa07g060110, Csa07g060150, Csa07g060390, Csa07g060660, Csa07g061330, Csa07g061460, Csa07g061470, Csa07g062190, Csa07g062220, Csa07g062630,
Csa07g062640, Csa07g064130, Csa07g065860, Csa07g065870, Csa07g066100, Csa08g001060, Csa08g001070, Csa08g001080, Csa08g002620, Csa08g003150, Csa08g003190, Csa08g004890, Csa08g005520, Csa08g005810, Csa08g006020, Csa08g006880, Csa08g006970, Csa08g008450, Csa08g008560, Csa08g009410, Csa08g010990, Csa08g011070, Csa08g011080, Csa08g011130, Csa08g011600,
Csa08g012000, Csa08g013750, Csa08g013760, Csa08g014050, Csa08g014720, Csa08g014870, Csa08g015330, Csa08g017590, Csa08g017850, Csa08g022690, Csa08g022850, Csa08g023090, Csa08g024350, Csa08g029790, Csa08g032150, Csa08g038890, Csa08g042830, Csa08g042840, Csa08g044050, Csa08g044540, Csa08g044620, Csa08g047250, Csa08g048820, Csa08g049210, Csa08g049780,
Csa08g049800, Csa08g049810, Csa08g050180, Csa08g050380, Csa08g050540, Csa08g050560, Csa08g051900, Csa08g052890, Csa08g053420, Csa08g053810, Csa08g053820, Csa08g053860, Csa08g054140, Csa08g054540, Csa08g055090, Csa08g055230, Csa08g055900, Csa08g057810, Csa08g058090, Csa08g058100, Csa08g058130, Csa08g058160, Csa08g058800, Csa08g058810, Csa08g059290,
Csa08g059780, Csa08g060060, Csa08g060460, Csa08g060760, Csa08g061100, Csa08g061310, Csa08g061710, Csa08g061780, Csa08g061790, Csa08g062410, Csa08g063520, Csa09g002900, Csa09g003150, Csa09g003210, Csa09g007170, Csa09g008790, Csa09g009020, Csa09g009620, Csa09g009630, Csa09g016220, Csa09g022880, Csa09g030700, Csa09g034080, Csa09g034240, Csa09g037100,
Csa09g040950, Csa09g042620, Csa09g048740, Csa09g050000, Csa09g050040, Csa09g051180, Csa09g051470, Csa09g052180, Csa09g052300, Csa09g052910, Csa09g052970, Csa09g052990, Csa09g053060, Csa09g058970, Csa09g059170, Csa09g061080, Csa09g061280, Csa09g061930, Csa09g061940, Csa09g062060, Csa09g062330, Csa09g064220, Csa09g064410, Csa09g068920, Csa09g069760,
Csa09g070140, Csa09g071130, Csa09g071710, Csa09g075240, Csa09g075400, Csa09g077700, Csa09g078020, Csa09g078520, Csa09g081490, Csa09g082650, Csa09g083900, Csa09g083910, Csa09g084000, Csa09g084110, Csa09g084340, Csa09g084350, Csa09g085070, Csa09g085660, Csa09g085670, Csa09g085680, Csa09g086090, Csa09g086560, Csa09g086570, Csa09g086770, Csa09g087200,
Csa09g087340, Csa09g087350, Csa09g087600, Csa09g090140, Csa09g090150, Csa09g090400, Csa09g091720, Csa09g091780, Csa09g091940, Csa09g092260, Csa09g094980, Csa09g095230, Csa09g095240, Csa09g095260, Csa09g095270, Csa09g095320, Csa09g097010, Csa09g099030, Csa10g001390, Csa10g002790, Csa10g002930, Csa10g002970, Csa10g003510, Csa10g004010, Csa10g006230,
Csa10g007860, Csa10g008150, Csa10g008230, Csa10g008630, Csa10g008880, Csa10g009430, Csa10g009660, Csa10g009940, Csa10g010760, Csa10g011180, Csa10g011510, Csa10g011680, Csa10g012120, Csa10g012750, Csa10g013010, Csa10g013050, Csa10g016370, Csa10g016400, Csa10g016620, Csa10g017210, Csa10g017230, Csa10g017360, Csa10g017370, Csa10g018790, Csa10g019470,
Csa10g020010, Csa10g022610, Csa10g024880, Csa10g025020, Csa10g026710, Csa10g026720, Csa10g028420, Csa10g028440, Csa10g030810, Csa10g031500, Csa10g031540, Csa10g031550, Csa10g033050, Csa10g033060, Csa10g033500, Csa10g036220, Csa10g038580, Csa10g039900, Csa10g042720, Csa10g044680, Csa10g045450, Csa10g046660, Csa10g047400, Csa10g049130, Csa10g049700,
Csa10g050200, Csa10g051520, Csa10g051530, Csa10g051820, Csa10g051840, Csa11g001030, Csa11g003780, Csa11g003940, Csa11g004200, Csa11g004290, Csa11g004530, Csa11g005630, Csa11g005640, Csa11g006320, Csa11g006980, Csa11g006990, Csa11g008640, Csa11g008700, Csa11g009350, Csa11g009770, Csa11g009780, Csa11g010740, Csa11g011220, Csa11g011510, Csa11g011590,
Csa11g012200, Csa11g012210, Csa11g013860, Csa11g014320, Csa11g014720, Csa11g015570, Csa11g015950, Csa11g016640, Csa11g017880, Csa11g018090, Csa11g018680, Csa11g018790, Csa11g018810, Csa11g020350, Csa11g020510, Csa11g020770, Csa11g023700, Csa11g024250, Csa11g027740, Csa11g028230, Csa11g029950, Csa11g030680, Csa11g030690, Csa11g032580, Csa11g032620,
Csa11g033410, Csa11g033420, Csa11g034860, Csa11g035160, Csa11g037000, Csa11g041240, Csa11g041250, Csa11g041260, Csa11g043050, Csa11g043070, Csa11g053730, Csa11g055590, Csa11g064850, Csa11g064880, Csa11g066410, Csa11g066760, Csa11g069820, Csa11g070320, Csa11g070530, Csa11g071430, Csa11g073750, Csa11g073820, Csa11g074710, Csa11g076990, Csa11g080010,
Csa11g081170, Csa11g081190, Csa11g081460, Csa11g083620, Csa11g084540, Csa11g085280, Csa11g087640, Csa11g088570, Csa11g088990, Csa11g089450, Csa11g090720, Csa11g090740, Csa11g091060, Csa11g091160, Csa11g091220, Csa11g091900, Csa11g091910, Csa11g092090, Csa11g092460, Csa11g093110, Csa11g093570, Csa11g093580, Csa11g093850, Csa11g094680, Csa11g094810,
Csa11g097200, Csa11g099170, Csa11g099900, Csa11g100410, Csa11g101390, Csa11g101400, Csa11g102310, Csa11g102390, Csa11g102800, Csa11g103700, Csa11g103740, Csa11g103770, Csa11g104630, Csa11g104640, Csa11g104720, Csa11g104840, Csa12g002980, Csa12g003120, Csa12g003760, Csa12g003770, Csa12g003890, Csa12g004520, Csa12g007340, Csa12g007350, Csa12g009420,
Csa12g009580, Csa12g009610, Csa12g010150, Csa12g010280, Csa12g011470, Csa12g013510, Csa12g014040, Csa12g016120, Csa12g016290, Csa12g016370, Csa12g017910, Csa12g017960, Csa12g018050, Csa12g020720, Csa12g022050, Csa12g022640, Csa12g025000, Csa12g025460, Csa12g025490, Csa12g025700, Csa12g026450, Csa12g028060, Csa12g029400, Csa12g029880, Csa12g030140,
Csa12g030420, Csa12g033930, Csa12g034310, Csa12g038630, Csa12g042310, Csa12g042340, Csa12g042460, Csa12g043050, Csa12g045500, Csa12g045540, Csa12g046780, Csa12g046790, Csa12g049690, Csa12g049830, Csa12g051210, Csa12g051950, Csa12g055390, Csa12g055580, Csa12g057050, Csa12g060080, Csa12g061720, Csa12g061730, Csa12g063260, Csa12g067140, Csa12g069690,
Csa12g069750, Csa12g069770, Csa12g077580, Csa12g078140, Csa12g079310, Csa12g079870, Csa12g081550, Csa12g083750, Csa12g083780, Csa13g001240, Csa13g002690, Csa13g002700, Csa13g002710, Csa13g002720, Csa13g002730, Csa13g002740, Csa13g002750, Csa13g002760, Csa13g006420, Csa13g006980, Csa13g007660, Csa13g007680, Csa13g007690, Csa13g007950, Csa13g008110,
Csa13g008290, Csa13g008330, Csa13g008410, Csa13g009020, Csa13g009240, Csa13g009280, Csa13g009590, Csa13g009600, Csa13g009840, Csa13g010180, Csa13g010480, Csa13g010490, Csa13g010640, Csa13g010650, Csa13g011270, Csa13g011810, Csa13g011880, Csa13g012150, Csa13g013460, Csa13g013470, Csa13g014280, Csa13g014890, Csa13g015590, Csa13g015620, Csa13g015670,
Csa13g016220, Csa13g016230, Csa13g016560, Csa13g016590, Csa13g017340, Csa13g018940, Csa13g019030, Csa13g020540, Csa13g021380, Csa13g021480, Csa13g022900, Csa13g022910, Csa13g023110, Csa13g024990, Csa13g025050, Csa13g025150, Csa13g025790, Csa13g025800, Csa13g026160, Csa13g027820, Csa13g027860, Csa13g028260, Csa13g028690, Csa13g030380, Csa13g030410,
Csa13g031340, Csa13g034200, Csa13g034420, Csa13g036140, Csa13g041480, Csa13g041540, Csa13g047060, Csa13g047850, Csa13g048480, Csa13g050480, Csa13g052980, Csa13g053040, Csa13g053870, Csa13g053910, Csa13g053940, Csa13g054270, Csa13g054630, Csa13g055940, Csa13g057400, Csa13g057410, Csa14g001950, Csa14g002830, Csa14g002900, Csa14g003070, Csa14g004270,
Csa14g004520, Csa14g004680, Csa14g004690, Csa14g005190, Csa14g005500, Csa14g006160, Csa14g006880, Csa14g007850, Csa14g007940, Csa14g008720, Csa14g008730, Csa14g009170, Csa14g010290, Csa14g010850, Csa14g010860, Csa14g011460, Csa14g013670, Csa14g013710, Csa14g014000, Csa14g014510, Csa14g014910, Csa14g015030, Csa14g015680, Csa14g017090, Csa14g017100,
Csa14g017360, Csa14g017950, Csa14g018120, Csa14g018240, Csa14g018910, Csa14g020130, Csa14g020400, Csa14g020510, Csa14g020550, Csa14g021370, Csa14g022220, Csa14g023880, Csa14g024330, Csa14g024570, Csa14g024770, Csa14g024960, Csa14g025320, Csa14g025330, Csa14g025370, Csa14g025380, Csa14g025410, Csa14g025650, Csa14g025690, Csa14g025760, Csa14g025790,
Csa14g026160, Csa14g026170, Csa14g027500, Csa14g027510, Csa14g027850, Csa14g030850, Csa14g030860, Csa14g032470, Csa14g032520, Csa14g032720, Csa14g034150, Csa14g034330, Csa14g034520, Csa14g034530, Csa14g035150, Csa14g035600, Csa14g036570, Csa14g036780, Csa14g036790, Csa14g036880, Csa14g037370, Csa14g037660, Csa14g038650, Csa14g038670, Csa14g038900,
Csa14g039280, Csa14g042840, Csa14g042850, Csa14g043180, Csa14g043230, Csa14g043390, Csa14g049260, Csa14g055110, Csa14g055120, Csa14g055450, Csa14g055800, Csa14g055860, Csa14g059100, Csa14g059800, Csa14g060230, Csa14g063890, Csa14g064390, Csa14g064780, Csa14g066070, Csa14g067760, Csa14g069100, Csa15g002450, Csa15g002770, Csa15g003750, Csa15g005590,
Csa15g005600, Csa15g006010, Csa15g006020, Csa15g006220, Csa15g006500, Csa15g006510, Csa15g007970, Csa15g008650, Csa15g008850, Csa15g009050, Csa15g009510, Csa15g010100, Csa15g010720, Csa15g010770, Csa15g010840, Csa15g011060, Csa15g011080, Csa15g011130, Csa15g011140, Csa15g012540, Csa15g013970, Csa15g014190, Csa15g014200, Csa15g015190, Csa15g015200,
Csa15g016510, Csa15g018080, Csa15g019640, Csa15g021670, Csa15g021690, Csa15g023880, Csa15g024230, Csa15g024490, Csa15g024870, Csa15g025290, Csa15g026450, Csa15g026650, Csa15g027590, Csa15g027730, Csa15g027740, Csa15g029200, Csa15g031190, Csa15g031480, Csa15g031660, Csa15g032010, Csa15g032030, Csa15g032410, Csa15g034730, Csa15g038060, Csa15g050030,
Csa15g050290, Csa15g050300, Csa15g052690, Csa15g055360, Csa15g055690, Csa15g056810, Csa15g056900, Csa15g058680, Csa15g063190, Csa15g063200, Csa15g071050, Csa15g071510, Csa15g071530, Csa15g071780, Csa15g071930, Csa15g074340, Csa15g076340, Csa15g078070, Csa15g078160, Csa15g079870, Csa15g081180, Csa16g001040, Csa16g001760, Csa16g001820, Csa16g001830,
Csa16g002030, Csa16g002210, Csa16g002470, Csa16g002940, Csa16g003710, Csa16g003990, Csa16g005700, Csa16g007720, Csa16g008010, Csa16g008590, Csa16g009120, Csa16g012060, Csa16g012770, Csa16g014310, Csa16g015070, Csa16g015110, Csa16g015320, Csa16g015460, Csa16g015570, Csa16g016720, Csa16g017440, Csa16g018280, Csa16g018930, Csa16g019950, Csa16g020220,
Csa16g020230, Csa16g023510, Csa16g023790, Csa16g027980, Csa16g029100, Csa16g030410, Csa16g030440, Csa16g030720, Csa16g030730, Csa16g032030, Csa16g034550, Csa16g034610, Csa16g035420, Csa16g035430, Csa16g036030, Csa16g036160, Csa16g036580, Csa16g037710, Csa16g037820, Csa16g039570, Csa16g041360, Csa16g041370, Csa16g041550, Csa16g041670, Csa16g041730,
Csa16g041740, Csa16g042290, Csa16g042310, Csa16g043070, Csa16g043080, Csa16g043490, Csa16g043500, Csa16g043840, Csa16g043980, Csa16g043990, Csa16g044150, Csa16g044160, Csa16g044770, Csa16g044780, Csa16g044840, Csa16g045080, Csa16g045090, Csa16g047140, Csa16g047230, Csa16g047350, Csa16g049810, Csa16g050450, Csa16g050640, Csa16g050710, Csa16g050720,
Csa16g050730, Csa16g050750, Csa16g050790, Csa16g051000, Csa16g051030, Csa16g052010, Csa16g052120, Csa16g052130, Csa16g052680, Csa16g053740, Csa16g057270, Csa17g001720, Csa17g002240, Csa17g002250, Csa17g003730, Csa17g003760, Csa17g003920, Csa17g003950, Csa17g005570, Csa17g006860, Csa17g007540, Csa17g007570, Csa17g009850, Csa17g009920, Csa17g010240,
Csa17g010280, Csa17g010290, Csa17g011670, Csa17g012260, Csa17g012650, Csa17g013170, Csa17g013860, Csa17g014170, Csa17g014730, Csa17g016230, Csa17g016330, Csa17g017080, Csa17g017280, Csa17g019230, Csa17g019520, Csa17g019530, Csa17g020390, Csa17g020700, Csa17g021430, Csa17g021590, Csa17g022020, Csa17g023320, Csa17g023780, Csa17g024020, Csa17g024480,
Csa17g025280, Csa17g025300, Csa17g025310, Csa17g025760, Csa17g025920, Csa17g025930, Csa17g025970, Csa17g025980, Csa17g026010, Csa17g026120, Csa17g026360, Csa17g026390, Csa17g026400, Csa17g026850, Csa17g026860, Csa17g027040, Csa17g028470, Csa17g028530, Csa17g028540, Csa17g030670, Csa17g031100, Csa17g034140, Csa17g034610, Csa17g034650, Csa17g034850,
Csa17g035240, Csa17g035580, Csa17g035590, Csa17g040790, Csa17g042140, Csa17g042180, Csa17g042440, Csa17g043600, Csa17g047200, Csa17g047240, Csa17g047320, Csa17g047370, Csa17g048850, Csa17g051580, Csa17g051740, Csa17g053050, Csa17g053060, Csa17g055580, Csa17g055590, Csa17g055620, Csa17g055630, Csa17g055770, Csa17g055780, Csa17g059560, Csa17g067000,
Csa17g069250, Csa17g069390, Csa17g071540, Csa17g071620, Csa17g076470, Csa17g076480, Csa17g078690, Csa17g078700, Csa17g080580, Csa17g080590, Csa17g088380, Csa17g090400, Csa17g090450, Csa17g092610, Csa17g094050, Csa17g094090, Csa17g094260, Csa17g094490, Csa17g094500, Csa17g094560, Csa17g095060, Csa17g095820, Csa17g095830, Csa17g097140, Csa17g098680,
Csa18g003380, Csa18g003780, Csa18g005110, Csa18g005470, Csa18g005480, Csa18g005510, Csa18g008310, Csa18g010580, Csa18g012540, Csa18g012660, Csa18g012850, Csa18g016050, Csa18g020130, Csa18g020350, Csa18g020370, Csa18g021140, Csa18g021320, Csa18g021940, Csa18g022860, Csa18g023440, Csa18g023450, Csa18g023500, Csa18g024480, Csa18g025150, Csa18g028300,
Csa18g028390, Csa18g028580, Csa18g028820, Csa18g029570, Csa18g030160, Csa18g030420, Csa18g030640, Csa18g031170, Csa18g031220, Csa18g031310, Csa18g031390, Csa18g031400, Csa18g031560, Csa18g031630, Csa18g032410, Csa18g032910, Csa18g034070, Csa18g034200, Csa18g034310, Csa18g034340, Csa18g034530, Csa18g034730, Csa18g034800, Csa18g036470, Csa18g037000,
Csa18g037960, Csa18g038820, Csa18g039380, Csa18g039910, Csa18g039960, Csa18g040240, Csa18g040320, Csa18g040330, Csa18g041970, Csa19g001100, Csa19g005350, Csa19g005850, Csa19g006390, Csa19g007250, Csa19g007290, Csa19g007540, Csa19g008540, Csa19g010070, Csa19g010380, Csa19g011020, Csa19g011210, Csa19g011280, Csa19g011290, Csa19g011540, Csa19g011860,
Csa19g012200, Csa19g012830, Csa19g013030, Csa19g013110, Csa19g013130, Csa19g013170, Csa19g013180, Csa19g013230, Csa19g013560, Csa19g014110, Csa19g014340, Csa19g014350, Csa19g015150, Csa19g015170, Csa19g015580, Csa19g015810, Csa19g016110, Csa19g016270, Csa19g016640, Csa19g018530, Csa19g018770, Csa19g020420, Csa19g021700, Csa19g022950, Csa19g023890,
Csa19g024600, Csa19g024610, Csa19g024780, Csa19g025370, Csa19g026120, Csa19g026130, Csa19g026230, Csa19g027500, Csa19g028230, Csa19g028290, Csa19g028800, Csa19g029200, Csa19g029320, Csa19g031360, Csa19g033540, Csa19g036400, Csa19g036420, Csa19g036510, Csa19g036530, Csa19g036820, Csa19g037860, Csa19g040720, Csa19g040950, Csa19g043600, Csa19g043650,
Csa19g046610, Csa19g049260, Csa19g050450, Csa19g054290, Csa19g056230, Csa19g057980, Csa19g058080, Csa19g058480, Csa20g002290, Csa20g002550, Csa20g002880, Csa20g005250, Csa20g005350, Csa20g005620, Csa20g006920, Csa20g006950, Csa20g008030, Csa20g008140, Csa20g008190, Csa20g008210, Csa20g008220, Csa20g008250, Csa20g008330, Csa20g008550, Csa20g008590,
Csa20g008600, Csa20g009350, Csa20g009620, Csa20g009970, Csa20g011510, Csa20g011540, Csa20g011880, Csa20g011890, Csa20g012500, Csa20g012560, Csa20g012930, Csa20g015320, Csa20g015650, Csa20g016010, Csa20g016020, Csa20g016490, Csa20g017020, Csa20g018440, Csa20g019250, Csa20g020430, Csa20g020440, Csa20g020470, Csa20g020890, Csa20g021530, Csa20g024670,
Csa20g024730, Csa20g025880, Csa20g025890, Csa20g026160, Csa20g026870, Csa20g026970, Csa20g028410, Csa20g028950, Csa20g029020, Csa20g030630, Csa20g032070, Csa20g032140, Csa20g032930, Csa20g033030, Csa20g033040, Csa20g033090, Csa20g034670, Csa20g038000, Csa20g038180, Csa20g038220, Csa20g038990, Csa20g039460, Csa20g039570, Csa20g041070, Csa20g048490,
Csa20g048800, Csa20g051570, Csa20g056090, Csa20g057100, Csa20g057450, Csa20g057540, Csa20g058770, Csa20g063240, Csa20g070150, Csa20g070160, Csa20g071400, Csa20g071410, Csa20g072070, Csa20g074650, Csa20g076060, Csa20g076070, Csa20g076140, Csa20g078270, Csa20g079580, Csa20g081150, SWI1
